1,6-anhydro-N-acetylmuramate degradation in Kribbella sandramycini

Class: Amino-sugar metabolism. Proteins placed by automatic annotation (unreviewed entries).

Member: anhydro-N-acetylmuramic acid kinase (EC 2.7.1.170). Genes: anmK (HPO96_15035, A0A7Y4KZK0)
  1,6-anhydro-N-acetyl-beta-muramate + ATP + H2O = N-acetyl-D-muramate 6-phosphate + ADP + H(+) [RHEA:24952]
